Pathway: Glucagon signaling pathway - Castor canadensis (American beaver)
KEGG pathway ccan04922
Organism: Castor canadensis (American beaver) (Eukaryotes > Animals > Mammals > Rodents)
Derived from the reference map by orthology, which does not show that the pathway is active here.
Class: Organismal Systems > Endocrine system

[Interactions and regulation (reference wiring, genes placed by orthology)]
Akt3/Akt2/Akt1 activates Pde3b.
Pde3b inhibits 3',5'-Cyclic AMP.
3',5'-Cyclic AMP activates Prkaca/Prkacb/109688701 [PKA].
Prkaca/Prkacb/109688701 [PKA] activates Creb1 group (Creb1, Atf2, Atf4, Creb3l3, Creb3l4, Creb3l1, Creb3, Creb3l2, 109676751 [CREB5]), Itpr1 group (Itpr1, Itpr2, Itpr3, 109674831 [ITPR2]), Pfkfb1 and the complex of Phka2 group (Phka2, Phkb, Phkg1, Phkg2, 109687830 [PHKA_B]) + Calml4 group (Calml4, Calm3, Calml6, Calm2, Calm1, Calml5, Calml3, 109674302 [CALM], 109674958 [CALM], 109680203 [CALM], 109691756 [CALM], 109700908 [CALM]) by phosphorylation.
Prkaca/Prkacb/109688701 [PKA] inhibits Sik2, Gys1/Gys2 and Pkm by phosphorylation.
Prkaca/Prkacb/109688701 [PKA] indirectly activates Ppp4r3b group (Ppp4r3b, Ppp4r3a, Ppp4c, 109675250 [SMEK]) and Prkaa2 group (Prkaa2, Prkaa1, Prkab1, Prkab2, Prkag3, Prkag2, Prkag1).
Creb1 group changes state to Creb1 group.
Ppp4r3b group inhibits Crtc2 by dephosphorylation.
Crtc2 changes state to Crtc2.
Sik2 inhibits Crtc2 by phosphorylation.
Prkaa2 group inhibits Acaca/Acacb by phosphorylation.
The complex of Phka2 group + Calml4 group activates Pygm/Pygl/Pygb by phosphorylation.
The complex of Creb1 group + Crtc2 + Crebbp/Ep300 induces expression of Ppargc1a, Sik1, G6pc1/G6pc2/G6pc3, Pck1/Pck2 and Cpt1a/Cpt1b/Cpt1c.
Ppargc1a changes state to Ppargc1a.
Sik1 inhibits Crtc2 by phosphorylation.
Gcg activates Gcgr.
Gcgr activates Gnas/109692786 [GNAS] and Gnaq/109699980 [GNAQ]/109700025 [GNAQ].
Gnaq/109699980 [GNAQ]/109700025 [GNAQ] activates Plcb3/Plcb1/Plcb2.
Plcb3/Plcb1/Plcb2 activates D-myo-Inositol 1,4,5-trisphosphate.
D-myo-Inositol 1,4,5-trisphosphate activates Itpr1 group.
Gnas/109692786 [GNAS] activates Adcy2.
Adcy2 activates 3',5'-Cyclic AMP.
Calcium cation activates Camk2d group (Camk2d, Camk2b, Camk2a, Camk2g) and Ppp3cc group (Ppp3cc, Ppp3cb, Ppp3ca, Ppp3r1, Ppp3r2).
Ppp3cc group activates Crtc2 by dephosphorylation.
Camk2d group indirectly activates Foxo1 by phosphorylation.
Foxo1 changes state to Foxo1.
The complex of Ppargc1a + Ppara induces expression of G6pc1/G6pc2/G6pc3, Pck1/Pck2 and Cpt1a/Cpt1b/Cpt1c.
The complex of Ppargc1a + Foxo1 induces expression of G6pc1/G6pc2/G6pc3, Pck1/Pck2 and Cpt1a/Cpt1b/Cpt1c.
Malonyl-CoA inhibits Cpt1a/Cpt1b/Cpt1c.
Prmt1 activates Foxo1.
beta-D-Fructose 2,6-bisphosphate activates Pfkp/Pfkl/Pfkm.
beta-D-Fructose 2,6-bisphosphate inhibits Fbp1/Fbp2.

[Genes]
109675684: LOW QUALITY PROTEIN: L-lactate dehydrogenase A chain-like [K00016; EC 1.1.1.27]
Ldhal6b (109681913): L-lactate dehydrogenase A-like 6A [K00016; EC 1.1.1.27]
Ldhb (109684213): L-lactate dehydrogenase B chain [K00016; EC 1.1.1.27]
109696003: L-lactate dehydrogenase C chain-like [K00016; EC 1.1.1.27]
Ldha (109696004): L-lactate dehydrogenase A chain [K00016; EC 1.1.1.27]
Pdha1 (109688063): pyruvate dehydrogenase E1 component subunit alpha, somatic form, mitochondrial [K00161; EC 1.2.4.1]
Pdha2 (109703069): pyruvate dehydrogenase E1 component subunit alpha, mitochondrial-like isoform X1 [K00161; EC 1.2.4.1]
Pdhb (109697255): pyruvate dehydrogenase E1 component subunit beta, mitochondrial [K00162; EC 1.2.4.1]
Pygm (109687176): glycogen phosphorylase, muscle form isoform X1 [K00688; EC 2.4.1.1]
Pygl (109687214): glycogen phosphorylase, liver form [K00688; EC 2.4.1.1]
Pygb (109699830): LOW QUALITY PROTEIN: glycogen phosphorylase, brain form [K00688; EC 2.4.1.1]
Gys1 (109682693): glycogen [starch] synthase, muscle [K00693; EC 2.4.1.11]
Gys2 (109684212): glycogen [starch] synthase, liver [K00693; EC 2.4.1.11]
Pfkp (109684798): ATP-dependent 6-phosphofructokinase, platelet type isoform X1 [K00850; EC 2.7.1.11]
Pfkl (109689137): ATP-dependent 6-phosphofructokinase, liver type [K00850; EC 2.7.1.11]
Pfkm (109691605): ATP-dependent 6-phosphofructokinase, muscle type [K00850; EC 2.7.1.11]
Phkg1 (109677759): phosphorylase b kinase gamma catalytic chain, skeletal muscle/heart isoform [K00871; EC 2.7.11.19]
Phkg2 (109682498): phosphorylase b kinase gamma catalytic chain, liver/testis isoform [K00871; EC 2.7.11.19]
Pkm (109698004): pyruvate kinase PKM [K00873; EC 2.7.1.40]
G6pc1 (109687316): glucose-6-phosphatase isoform X1 [K01084; EC 3.1.3.9]
G6pc2 (109689226): glucose-6-phosphatase 2 [K01084; EC 3.1.3.9]
G6pc3 (109689545): glucose-6-phosphatase 3 isoform X1 [K01084; EC 3.1.3.9]
Pck1 (109676152): phosphoenolpyruvate carboxykinase, cytosolic [GTP] [K01596; EC 4.1.1.32]
Pck2 (109686727): phosphoenolpyruvate carboxykinase [GTP], mitochondrial [K01596; EC 4.1.1.32]
Pgam2 (109685916): phosphoglycerate mutase 2 [K01834; EC 5.4.2.11]
Pgam1 (109695299): phosphoglycerate mutase 1 [K01834; EC 5.4.2.11]
Acacb (109690552): LOW QUALITY PROTEIN: acetyl-CoA carboxylase 2 [K01946; EC 6.4.1.2, 6.3.4.14, 2.1.3.15]
109674302: calmodulin-alpha-like [K02183]
109674958: serine/threonine-protein phosphatase with EF-hands 1-like [K02183]
109680203: calmodulin-alpha-like [K02183]
Calml4 (109688234): calmodulin-like protein 4 [K02183]
Calm3 (109691221): calmodulin [K02183]
Calml6 (109691449): LOW QUALITY PROTEIN: calmodulin-like protein 6 [K02183]
109691756: calmodulin-alpha-like [K02183]
Calm2 (109696281): calmodulin [K02183]
Calm1 (109699140): calmodulin [K02183]
Calml5 (109700840): calmodulin-like protein 5 [K02183]
Calml3 (109700844): calmodulin-like protein 3 [K02183]
109700908: calmodulin [K02183]
Fbp1 (109683414): fructose-1,6-bisphosphatase 1 [K03841; EC 3.1.3.11]
Fbp2 (109683422): fructose-1,6-bisphosphatase isozyme 2 [K03841; EC 3.1.3.11]
Prkaca (109681298): cAMP-dependent protein kinase catalytic subunit alpha [K04345; EC 2.7.11.11]
109688701: cAMP-dependent protein kinase catalytic subunit beta [K04345; EC 2.7.11.11]
Prkacb (109688706): cAMP-dependent protein kinase catalytic subunit beta-like [K04345; EC 2.7.11.11]
Ppp3cc (109681777): LOW QUALITY PROTEIN: serine/threonine-protein phosphatase 2B catalytic subunit gamma isoform [K04348; EC 3.1.3.16]
Ppp3cb (109682626): serine/threonine-protein phosphatase 2B catalytic subunit beta isoform isoform X1 [K04348; EC 3.1.3.16]
Ppp3ca (109688186): LOW QUALITY PROTEIN: serine\/threonine-protein phosphatase 2B catalytic subunit alpha isoform-like [K04348; EC 3.1.3.16]
Atf4 (109693025): cyclic AMP-dependent transcription factor ATF-4 [K04374]
Atf2 (109689841): LOW QUALITY PROTEIN: cyclic AMP-dependent transcription factor ATF-2 [K04450]
Akt3 (109686235): RAC-gamma serine/threonine-protein kinase [K04456; EC 2.7.11.1]
Akt2 (109688536): RAC-beta serine/threonine-protein kinase isoform X1 [K04456; EC 2.7.11.1]
Akt1 (109691810): RAC-alpha serine/threonine-protein kinase isoform X1 [K04456; EC 2.7.11.1]
Crebbp (109681682): CREB-binding protein isoform X1 [K04498; EC 2.3.1.48]
Ep300 (109690951): histone acetyltransferase p300 [K04498; EC 2.3.1.48]
Camk2d (109685908): calcium\/calmodulin-dependent protein kinase type II subunit delta isoform X1 [K04515; EC 2.7.11.17]
Camk2b (109685909): calcium\/calmodulin-dependent protein kinase type II subunit beta isoform X1 [K04515; EC 2.7.11.17]
Camk2a (109690704): calcium/calmodulin-dependent protein kinase type II subunit alpha isoform X1 [K04515; EC 2.7.11.17]
Camk2g (109696394): calcium\/calmodulin-dependent protein kinase type II subunit gamma isoform X1 [K04515; EC 2.7.11.17]
Gcgr (109702690): LOW QUALITY PROTEIN: glucagon receptor [K04583]
Gnas (109692784): guanine nucleotide-binding protein G(s) subunit alpha isoforms XLas isoform X1 [K04632]
109692786: guanine nucleotide-binding protein G(s) subunit alpha [K04632]
109699980: guanine nucleotide-binding protein G(q) subunit alpha [K04634]
Gnaq (109699997): guanine nucleotide-binding protein G(q) subunit alpha [K04634]
109700025: guanine nucleotide-binding protein G(q) subunit alpha [K04634]
Itpr1 (109699340): inositol 1,4,5-trisphosphate receptor type 1 isoform X1 [K04958]
109674831: inositol 1,4,5-trisphosphate receptor type 2 [K04959]
Itpr2 (109687056): LOW QUALITY PROTEIN: inositol 1,4,5-trisphosphate receptor type 2-like [K04959]
Itpr3 (109686691): LOW QUALITY PROTEIN: inositol 1,4,5-trisphosphate receptor type 3 [K04960]
Gcg (109696970): glucagon [K05259]
Plcb3 (109683285): 1-phosphatidylinositol 4,5-bisphosphate phosphodiesterase beta-3 [K05858; EC 3.1.4.11]
Plcb1 (109684223): 1-phosphatidylinositol 4,5-bisphosphate phosphodiesterase beta-1 [K05858; EC 3.1.4.11]
Plcb2 (109701244): 1-phosphatidylinositol 4,5-bisphosphate phosphodiesterase beta-2 [K05858; EC 3.1.4.11]
Creb1 (109691946): cyclic AMP-responsive element-binding protein 1 isoform X1 [K05870]
Ppp3r1 (109693705): calcineurin subunit B type 1 [K06268]
Ppp3r2 (109696247): calcineurin subunit B type 2 [K06268]
Phka2 (109684826): phosphorylase b kinase regulatory subunit alpha, liver isoform isoform X1 [K07190]
109687830: phosphorylase kinase alpha/beta subunit [K07190]
Phkb (109693916): phosphorylase kinase alpha/beta subunit [K07190]
Prkaa2 (109687258): 5'-AMP-activated protein kinase catalytic subunit alpha-2 [K07198; EC 2.7.11.31]
Prkaa1 (109695664): 5'-AMP-activated protein kinase catalytic subunit alpha-1 [K07198; EC 2.7.11.31]
Prkab1 (109696161): 5'-AMP-activated protein kinase subunit beta-1 [K07199]
Prkab2 (109696888): 5'-AMP-activated protein kinase subunit beta-2 [K07199]
Prkag3 (109680387): 5'-AMP-activated protein kinase subunit gamma-3 [K07200]
Prkag2 (109685265): 5'-AMP-activated protein kinase subunit gamma-2 isoform X1 [K07200]
Prkag1 (109694818): 5'-AMP-activated protein kinase subunit gamma-1 isoform X1 [K07200]
Foxo1 (109688921): LOW QUALITY PROTEIN: forkhead box protein O1 [K07201]
Ppargc1a (109684858): peroxisome proliferator-activated receptor gamma coactivator 1-alpha [K07202]
Ppara (109699740): peroxisome proliferator-activated receptor alpha [K07294]
Slc2a1 (109674851): solute carrier family 2, facilitated glucose transporter member 1 [K07299]
Slc2a2 (109682261): solute carrier family 2, facilitated glucose transporter member 2 [K07593]
Adcy2 (109695818): adenylate cyclase type 2 isoform X1 [K08042; EC 4.6.1.1]
Cpt1a (109700002): carnitine O-palmitoyltransferase 1, liver isoform [K08765; EC 2.3.1.21]
109676751: cyclic AMP-responsive element-binding protein 5 [K09047]
Creb3l3 (109687810): LOW QUALITY PROTEIN: cyclic AMP-responsive element-binding protein 3-like protein 3 [K09048]
Creb3l4 (109688048): cyclic AMP-responsive element-binding protein 3-like protein 4 isoform X1 [K09048]
Creb3l1 (109692000): cyclic AMP-responsive element-binding protein 3-like protein 1 [K09048]
Creb3 (109693373): cyclic AMP-responsive element-binding protein 3 [K09048]
Creb3l2 (109700597): cyclic AMP-responsive element-binding protein 3-like protein 2 [K09048]
Acaca (109695455): acetyl-CoA carboxylase 1 isoform X1 [K11262; EC 6.4.1.2, 6.3.4.14, 2.1.3.15]
Sirt1 (109681555): NAD-dependent protein deacetylase sirtuin-1 [K11411; EC 2.3.1.286]
Prmt1 (109683906): protein arginine N-methyltransferase 1 isoform X1 [K11434; EC 2.1.1.319]
Gck (109685901): glucokinase [K12407; EC 2.7.1.2]
Pde3b (109695445): cGMP-inhibited 3',5'-cyclic phosphodiesterase B [K13296; EC 3.1.4.17]
Ppp4c (109683240): serine\/threonine-protein phosphatase 4 catalytic subunit [K15423; EC 3.1.3.16]
Sik2 (109687775): serine\/threonine-protein kinase SIK2 isoform X1 [K16311; EC 2.7.11.1]
Crtc2 (109688050): CREB-regulated transcription coactivator 2 isoform X1 [K16333]
109675250: putative SMEK homolog 3 [K17491]
Ppp4r3b (109686295): serine/threonine-protein phosphatase 4 regulatory subunit 3B isoform X1 [K17491]
Ppp4r3a (109699501): serine/threonine-protein phosphatase 4 regulatory subunit 3A isoform X1 [K17491]
Sik1 (109676098): serine\/threonine-protein kinase SIK1 [K19008; EC 2.7.11.1]
Pfkfb1 (109700196): 6-phosphofructo-2-kinase\/fructose-2, 6-bisphosphatase 1-like [K19028; EC 2.7.1.105, 3.1.3.46]
Cpt1b (109697469): carnitine O-palmitoyltransferase 1, muscle isoform isoform X1 [K19523; EC 2.3.1.21]
Cpt1c (109683908): carnitine O-palmitoyltransferase 1, brain isoform [K19524; EC 2.3.1.21]
